Organism: Natronorubrum bangense JCM 10635, genome GCF_004799645.1 (Euryarchaeota); 11 of 12 orthologous groups of one pathway present.

- ArgA, N-acetylglutamate synthase (COG1246; EC 2.3.1.1): DV706_RS07530 (WP_006065226.1, 160 aa), DV706_RS14290 (WP_006065770.1, 193 aa)
  L-glutamate + acetyl-CoA = N-acetyl-L-glutamate + CoA + H(+)
- ArgB, N-acetylglutamate kinase (COG0548; EC 2.7.2.8): DV706_RS07655 (WP_006065204.1, 283 aa)
  N-acetyl-L-glutamate + ATP = N-acetyl-L-glutamyl 5-phosphate + ADP
- ArgC, N-acetyl-gamma-glutamylphosphate reductase (COG0002; EC 1.2.1.38): DV706_RS07650 (WP_006065205.1, 349 aa)
  N-acetyl-L-glutamate 5-semialdehyde + phosphate + NADP(+) = N-acetyl-L-glutamyl 5-phosphate + NADPH + H(+)
- ArgD, Acetylornithine aminotransferase (COG0160; EC 2.6.1.11): DV706_RS05290 (WP_049889788.1, 470 aa), DV706_RS10595 (WP_006064634.1, 460 aa), DV706_RS10620 (WP_006064629.1, 453 aa), DV706_RS13420 (WP_006065592.1, 447 aa)
  N(2)-acetyl-L-ornithine + 2-oxoglutarate = N-acetyl-L-glutamate 5-semialdehyde + L-glutamate
- ArgD, Acetylornithine aminotransferase (COG4992; EC 2.6.1.11;EC 2.6.1.17): DV706_RS07660 (WP_006065203.1, 383 aa)
  N(2)-acetyl-L-ornithine + 2-oxoglutarate = N-acetyl-L-glutamate 5-semialdehyde + L-glutamate; N-succinyl-(2S,6S)-2,6-diaminopimelate + 2-oxoglutarate = (S)-2-succinylamino-6-oxoheptanedioate + L-glutamate
- ArgE, Acetylornithine deacetylase (COG0624; EC 3.5.1.16): DV706_RS03420 (WP_006066544.1, 387 aa), DV706_RS04805 (WP_006066260.1, 372 aa), DV706_RS06965 (WP_006065338.1, 434 aa), DV706_RS06985 (WP_006065334.1, 422 aa), DV706_RS07665 (WP_006065202.1, 356 aa), DV706_RS09580 (WP_049889638.1, 416 aa), DV706_RS11945 (WP_006064330.1, 396 aa), DV706_RS17160 (WP_006065825.1, 505 aa), DV706_RS21285 (WP_049890016.1, 412 aa)
  N(2)-acetyl-L-ornithine + H2O = L-ornithine + acetate
- CarA, Carbamoylphosphate synthase small subunit (COG0505; EC 6.3.5.5): DV706_RS03460 (WP_006066534.1, 358 aa)
  hydrogencarbonate + L-glutamine + 2 ATP + H2O = carbamoyl phosphate + L-glutamate + 2 ADP + phosphate + 2 H(+)
- CarB, Carbamoylphosphate synthase large subunit (COG0458; EC 6.3.5.5): DV706_RS04375 (WP_006066348.1, 1058 aa)
  hydrogencarbonate + L-glutamine + 2 ATP + H2O = carbamoyl phosphate + L-glutamate + 2 ADP + phosphate + 2 H(+)
- ArgF, Ornithine carbamoyltransferase (COG0078; EC 2.1.3.3): DV706_RS07670 (WP_006065201.1, 309 aa)
  carbamoyl phosphate + L-ornithine = L-citrulline + phosphate + H(+)
- ArgG, Argininosuccinate synthase (COG0137; EC 6.3.4.5): DV706_RS07630 (WP_006065208.1, 398 aa)
  L-citrulline + L-aspartate + ATP = 2-(N(omega)-L-arginino)succinate + AMP + diphosphate + H(+)
- ArgH, Argininosuccinate lyase (COG0165; EC 4.3.2.1): DV706_RS07635 (WP_006065207.1, 502 aa)
  2-(N(omega)-L-arginino)succinate = fumarate + L-arginine
Not found in this genome: ArgJ (COG1364)

Pathway or system: Arginine biosynthesis.
